L-arginine biosynthesis in Thermomonas brevis

Class: Amino-acid biosynthesis. Proteins placed by automatic annotation (unreviewed entries).

Sub-pathway: N(2)-acetyl-L-ornithine from L-glutamate
Step 2 of 4: acetylglutamate kinase (EC 2.7.2.8). Genes: H9L17_14640 (A0A7G9QY26)
  N-acetyl-L-glutamate + ATP = N-acetyl-L-glutamyl 5-phosphate + ADP [RHEA:14629]
Step 3 of 4: N-acetyl-gamma-glutamyl-phosphate reductase (EC 1.2.1.38). Genes: argC (H9L17_14645, A0A7G9QSQ9)
  N-acetyl-L-glutamate 5-semialdehyde + phosphate + NADP(+) = N-acetyl-L-glutamyl 5-phosphate + NADPH + H(+) [RHEA:21588]
Step 4 of 4: acetylornithine transaminase (EC 2.6.1.11). Genes: argD (H9L17_10930, A0A7G9QQU1)
  N(2)-acetyl-L-ornithine + 2-oxoglutarate = N-acetyl-L-glutamate 5-semialdehyde + L-glutamate [RHEA:18049]

Sub-pathway: carbamoyl phosphate from bicarbonate
Step 1 of 1: carbamoyl-phosphate synthase (glutamine-hydrolyzing) (EC 6.3.5.5). Genes: carA (H9L17_00195, A0A7G9QTH7)
  hydrogencarbonate + L-glutamine + 2 ATP + H2O = carbamoyl phosphate + L-glutamate + 2 ADP + phosphate + 2 H(+) [RHEA:18633]
  L-glutamine + H2O = L-glutamate + NH4(+) [RHEA:15889]
Step 1 of 1: carbamoyl-phosphate synthase (glutamine-hydrolyzing) (EC 6.3.5.5); carbamoyl-phosphate synthase (ammonia) (EC 6.3.4.16). Genes: carB (H9L17_00200, A0A7G9QTH8)
  hydrogencarbonate + L-glutamine + 2 ATP + H2O = carbamoyl phosphate + L-glutamate + 2 ADP + phosphate + 2 H(+) [RHEA:18633]
  hydrogencarbonate + NH4(+) + 2 ATP = carbamoyl phosphate + 2 ADP + phosphate + 2 H(+) [RHEA:18029]

Sub-pathway: L-arginine from L-ornithine and carbamoyl phosphate
Step 3 of 3: argininosuccinate lyase (EC 4.3.2.1). Genes: argH (H9L17_14650, A0A7G9QSR0)
  2-(N(omega)-L-arginino)succinate = fumarate + L-arginine [RHEA:24020]

Not placed at a step:
Member: N-acetylornithine carbamoyltransferase (EC 2.1.3.9). Genes: argF' (H9L17_14625, A0A7G9QSQ6)
  N(2)-acetyl-L-ornithine + carbamoyl phosphate = N(2)-acetyl-L-citrulline + phosphate + H(+) [RHEA:18609]
Member. Genes: argE' (H9L17_14635, A0A7G9QSQ8)
  N(2)-acetyl-L-citrulline + H2O = L-citrulline + acetate [RHEA:61092]
Other members. Genes: H9L17_14630 (A0A7G9QSQ7)
